Glycine and Serine Metabolism in Pontibacter roseus DSM 17521
Subsystem of EMBL GEMs Pontibacter roseus DSM 17521, a genome-scale metabolic model of Pontibacter roseus DSM 17521. It holds 10 reactions and 14 genes.
The model file names no subsystems; reactions are grouped by the subsystem or pathway that their identifiers have in BiGG, VMH, KEGG or MetaCyc, so a group may be only a fragment of its pathway.

- NADP+ + D-Serine <=> 2-Aminomalonate semialdehyde + H+ + NADPH in the cytosol. D-serine dehydrogenase, encoded by WP_018477197.1.
- NADP+ + L-Serine <=> 2-Aminomalonate semialdehyde + H+ + NADPH in the cytosol. L-serine dehydrogenase (EC 1.1.1.276), encoded by WP_018477110.1 or WP_018477197.1.
- ATP + (R)-Glycerate => D-Glycerate 2-phosphate + ADP + H+ in the cytosol. Glycerate kinase (EC 2.7.1.31), no gene assigned.
- 3-Phospho-D-glycerate + NAD+ => 3-Phosphohydroxypyruvate + H+ + NADH in the cytosol. Phosphoglycerate dehydrogenase (EC 1.1.1.95), encoded by WP_018478290.1 or WP_018479831.1.
- 3-Phosphohydroxypyruvate + L-Glutamate => 2-Oxoglutarate + O-Phospho-L-serine in the cytosol. Phosphoserine transaminase (EC 2.6.1.52), encoded by WP_018477254.1 or WP_018479833.1.
- H2O + O-Phospho-L-serine => Phosphate + L-Serine in the cytosol. Phosphoserine phosphatase (L-serine) (EC 3.1.3.3), encoded by WP_018478467.1.
- L-Serine + 5,6,7,8-Tetrahydrofolate <=> Glycine + H2O + 5,10-Methylenetetrahydrofolate in the cytosol. Glycine hydroxymethyltransferase, reversible (EC 2.1.2.1), encoded by WP_018476316.1.
- Acetyl-CoA + Glycine <=> L-2-Amino-3-oxobutanoate + CoA in the cytosol. Glycine C-acetyltransferase (EC 2.3.1.37), encoded by WP_018476601.1 or WP_026236317.1.
- L-Serine => Ammonium + Pyruvate in the cytosol. L-serine deaminase (EC 4.3.1.19), encoded by WP_018476137.1 and WP_018477965.1.
- NAD+ + L-Threonine => L-2-Amino-3-oxobutanoate + H+ + NADH in the cytosol. L-threonine dehydrogenase (EC 1.1.1.103), encoded by WP_018478861.1 or WP_018480104.1.